One subsystem of EMBL GEMs Seinonella peptonophila DSM 44666, a genome-scale metabolic model of Seinonella peptonophila DSM 44666: 3 reactions and 2 genes.
The model file names no subsystems; reactions are grouped by the subsystem or pathway that their identifiers have in BiGG, VMH, KEGG or MetaCyc, so a group may be only a fragment of its pathway.

1. HSDx, EC 1.1.1.3
   L-Homoserine + Nicotinamide adenine dinucleotide <=> L-Aspartate 4-semialdehyde + H+ + Nicotinamide adenine dinucleotide - reduced  (cytosol)
   Genes: WP_084731196.1

2. L-allo-Threonine Aldolase, EC 4.1.2.5
   L-Allo-threonine => Acetaldehyde + Glycine  (cytosol)
   Genes: WP_073152593.1

3. Threonine aldolase, EC 4.1.2.5
   L-Threonine => Acetaldehyde + Glycine  (cytosol)
   Genes: WP_073152593.1

Subsystem: Glycine, serine, alanine, and threonine metabolism